Protein modification > phosphorylation > protein kinase (TTK)
Marchantia polymorpha, MapMan bin assignment (PLAZA 5.0)

Identifier: 18.4.16
Parent bin: Protein modification > phosphorylation

Genes assigned to this bin (1):
- Mapoly0042s0023
